Organism: Jannaschia helgolandensis. Proteins placed by automatic annotation (unreviewed entries).

Sub-pathway: L-tryptophan from chorismate
Step 1 of 5: anthranilate synthase (EC 4.1.3.27). Genes: trpE (SAMN04488526_2069, A0A1H7MVZ0)
  chorismate + L-glutamine = anthranilate + pyruvate + L-glutamate + H(+) [RHEA:21732]
Step 2 of 5: anthranilate phosphoribosyltransferase (EC 2.4.2.18). Genes: trpD (SAMN04488526_1726, A0A1H7LIG2)
  N-(5-phospho-beta-D-ribosyl)anthranilate + diphosphate = 5-phospho-alpha-D-ribose 1-diphosphate + anthranilate [RHEA:11768]
Step 3 of 5: phosphoribosylanthranilate isomerase (EC 5.3.1.24). Genes: trpF (SAMN04488526_2952, A0A1H7R5Z1)
  N-(5-phospho-beta-D-ribosyl)anthranilate = 1-(2-carboxyphenylamino)-1-deoxy-D-ribulose 5-phosphate [RHEA:21540]
Step 4 of 5: indole-3-glycerol-phosphate synthase (EC 4.1.1.48). Genes: trpC (SAMN04488526_1727, A0A1H7LIL3)
  1-(2-carboxyphenylamino)-1-deoxy-D-ribulose 5-phosphate + H(+) = (1S,2R)-1-C-(indol-3-yl)glycerol 3-phosphate + CO2 + H2O [RHEA:23476]
Step 5 of 5: tryptophan synthase (EC 4.2.1.20). Genes: trpA (SAMN04488526_2868, A0A1H7QYE3), trpB (SAMN04488526_2953, A0A1H7R665)
  (1S,2R)-1-C-(indol-3-yl)glycerol 3-phosphate + L-serine = D-glyceraldehyde 3-phosphate + L-tryptophan + H2O [RHEA:10532]

Pathway: L-tryptophan biosynthesis (amino-acid biosynthesis) in Jannaschia helgolandensis.
